Organism: Lolium perenne
Source: MapMan bin assignment (PLAZA 5.0)

Genes assigned to this bin (3):
- V3.Lp_chr1_0G9114
- V3.Lp_chr3_0G20536
- V3.Lp_chr4_0G1272

MapMan bin: External stimuli response > symbiont > symbiosis signalling pathway > calcium cation channel (DMI1/Pollux/Castor)
Identifier: 26.10.1.4
Parent bin: External stimuli response > symbiont > symbiosis signalling pathway
